Glycogen biosynthesis in Pengzhenrongella frigida

Class: Glycan biosynthesis. Proteins placed by automatic annotation (unreviewed entries).

Member: glucose-1-phosphate adenylyltransferase (EC 2.7.7.27). Genes: glgC (EUA98_12930, A0A4Q5MXX8)
  alpha-D-glucose 1-phosphate + ATP + H(+) = ADP-alpha-D-glucose + diphosphate [RHEA:12120]
Other members. Genes: glgB (EUA98_17175, A0A4Q5MW21)
